Metabolism and regulation

Organism: Zea mays ver5
Source: Plant Reactome R-ZMY-2744345; GO: metabolic process (GO:0008152)

Inferred computationally, by protein orthology, from the curated rice pathway; names of forms and residue numbers follow that pathway's proteins.

Contains the pathways:
- Generation of precursor metabolites and energy
- Amino acid metabolism
- Amine and polyamine biosynthesis
- Carbohydrate metabolism
- Cofactor biosyntheses
- Detoxification
- Hormone signaling, transport, and metabolism
- Secondary metabolism
- Fatty acid and lipid metabolism
- Inorganic nutrients metabolism
- Nucleotide metabolism
- Photorespiration

Genes (sub-pathways included) (1268): Zm00001eb001050, Zm00001eb001140, Zm00001eb001180, Zm00001eb001340, Zm00001eb002270, Zm00001eb002390, Zm00001eb002740, Zm00001eb002850, Zm00001eb002960, Zm00001eb003650, Zm00001eb004020, Zm00001eb004050, Zm00001eb004140, Zm00001eb004790, Zm00001eb005220, Zm00001eb005330, Zm00001eb005920, Zm00001eb005980, Zm00001eb005990, Zm00001eb006350, Zm00001eb006420, Zm00001eb006440, Zm00001eb006450, Zm00001eb006610, Zm00001eb006830, Zm00001eb007670, Zm00001eb008180, Zm00001eb008360, Zm00001eb009160, Zm00001eb009540, Zm00001eb010040, Zm00001eb010710, Zm00001eb011010, Zm00001eb011020, Zm00001eb011640, Zm00001eb011670, Zm00001eb011780, Zm00001eb011940, Zm00001eb012020, Zm00001eb012040, Zm00001eb012580, Zm00001eb012590, Zm00001eb012670, Zm00001eb012980, Zm00001eb013080, Zm00001eb013110, Zm00001eb013340, Zm00001eb013430, Zm00001eb013520, Zm00001eb013940, Zm00001eb014110, Zm00001eb014560, Zm00001eb014680, Zm00001eb014700, Zm00001eb015150, Zm00001eb015250, Zm00001eb015440, Zm00001eb015660, Zm00001eb016230, Zm00001eb016240, Zm00001eb016250, Zm00001eb016290, Zm00001eb016480, Zm00001eb016490, Zm00001eb016510, Zm00001eb016530, Zm00001eb016940, Zm00001eb016980, Zm00001eb018960, Zm00001eb019210, Zm00001eb019470, Zm00001eb020120, Zm00001eb020250, Zm00001eb020680, Zm00001eb021020, Zm00001eb021200, Zm00001eb021240, Zm00001eb021270, Zm00001eb021510, Zm00001eb022440, Zm00001eb022930, Zm00001eb022980, Zm00001eb023080, Zm00001eb023770, Zm00001eb024290, Zm00001eb024330, Zm00001eb024800, Zm00001eb025030, Zm00001eb025080, Zm00001eb025100, Zm00001eb025170, Zm00001eb025670, Zm00001eb025800, Zm00001eb027080, Zm00001eb027880, Zm00001eb028380, Zm00001eb028900, Zm00001eb028930, Zm00001eb030970, Zm00001eb031360, Zm00001eb031400, Zm00001eb031940, Zm00001eb031970, Zm00001eb032290, Zm00001eb032380, Zm00001eb032500, Zm00001eb033060, Zm00001eb034260, Zm00001eb034320, Zm00001eb034570, Zm00001eb034980, Zm00001eb035010, Zm00001eb035030, Zm00001eb036480, Zm00001eb036610, Zm00001eb036670, Zm00001eb037230, Zm00001eb037690, Zm00001eb037860, Zm00001eb037940, Zm00001eb037950, Zm00001eb039000, Zm00001eb039040, Zm00001eb039150, Zm00001eb039310, Zm00001eb039720, Zm00001eb039810, Zm00001eb039830, Zm00001eb039850, Zm00001eb040310, Zm00001eb041120, Zm00001eb041700, Zm00001eb041780, Zm00001eb041930, Zm00001eb042020, Zm00001eb042670, Zm00001eb042990, Zm00001eb043010, Zm00001eb043460, Zm00001eb043960, Zm00001eb044170, Zm00001eb044740, Zm00001eb044760, Zm00001eb045640, Zm00001eb045890, Zm00001eb046120, Zm00001eb046440, Zm00001eb047980, Zm00001eb048020, Zm00001eb048270, Zm00001eb048560, Zm00001eb048780, Zm00001eb049310, Zm00001eb049960, Zm00001eb050080, Zm00001eb050460, Zm00001eb050970, Zm00001eb051410, Zm00001eb051710, Zm00001eb052890, Zm00001eb053170, Zm00001eb053930, Zm00001eb054230, Zm00001eb054240, Zm00001eb054480, Zm00001eb054980, Zm00001eb054990, Zm00001eb055020, Zm00001eb055320, Zm00001eb055490, Zm00001eb055860, Zm00001eb055950, Zm00001eb056240, Zm00001eb056340, Zm00001eb056450, Zm00001eb056550, Zm00001eb056620, Zm00001eb056840, Zm00001eb056870, Zm00001eb056910, Zm00001eb057300, Zm00001eb057400, Zm00001eb057810, Zm00001eb058180, Zm00001eb058470, Zm00001eb059010, Zm00001eb059230, Zm00001eb059460, Zm00001eb059630, Zm00001eb059650, Zm00001eb059830, Zm00001eb060220, Zm00001eb060250, Zm00001eb060260, Zm00001eb060830, Zm00001eb060880, Zm00001eb061200, Zm00001eb061440, Zm00001eb061450, Zm00001eb061800, Zm00001eb062510, Zm00001eb063070, Zm00001eb063220, Zm00001eb063430, Zm00001eb064210, Zm00001eb064530, Zm00001eb064670, Zm00001eb064870, Zm00001eb065410, Zm00001eb065420, Zm00001eb065790, Zm00001eb066090, Zm00001eb066640, Zm00001eb067270, Zm00001eb067380, Zm00001eb067550, Zm00001eb068050, Zm00001eb068110, Zm00001eb068280, Zm00001eb068580, Zm00001eb068900, Zm00001eb069000, Zm00001eb069070, Zm00001eb070230, Zm00001eb070250, Zm00001eb070280, Zm00001eb070550, Zm00001eb070570, Zm00001eb070860, Zm00001eb071070, Zm00001eb071590, Zm00001eb072810, Zm00001eb073290, Zm00001eb073390, Zm00001eb073410, Zm00001eb073420, Zm00001eb074240, Zm00001eb074350, Zm00001eb074610, Zm00001eb074640, Zm00001eb074820, Zm00001eb074930, Zm00001eb075170, Zm00001eb075530, Zm00001eb075800, Zm00001eb076420, Zm00001eb077100, Zm00001eb077220, Zm00001eb077230, Zm00001eb077630, Zm00001eb077640, Zm00001eb078220, Zm00001eb078440, Zm00001eb080510, Zm00001eb080570, Zm00001eb081210, Zm00001eb081230, Zm00001eb081460, Zm00001eb081550, Zm00001eb081610, Zm00001eb082150, Zm00001eb082710, Zm00001eb083480, Zm00001eb083840, Zm00001eb084260, Zm00001eb084980, Zm00001eb085030, Zm00001eb085130, Zm00001eb085250, Zm00001eb085340, Zm00001eb085840, Zm00001eb086870, Zm00001eb087380, Zm00001eb088180, Zm00001eb088740, Zm00001eb089390, Zm00001eb089600, Zm00001eb089700, Zm00001eb090450, Zm00001eb090980, Zm00001eb091750, Zm00001eb092540, Zm00001eb092650, Zm00001eb093120, Zm00001eb093160, Zm00001eb093270, Zm00001eb093590, Zm00001eb093630, Zm00001eb094420, Zm00001eb094670, Zm00001eb094700, Zm00001eb094730, Zm00001eb094890, Zm00001eb095350, Zm00001eb096110, Zm00001eb096280, Zm00001eb097120, Zm00001eb097160, Zm00001eb097580, Zm00001eb097730, Zm00001eb098040, Zm00001eb098110, Zm00001eb098580, Zm00001eb098600, Zm00001eb098700, Zm00001eb098910, Zm00001eb099090, Zm00001eb099240, Zm00001eb099650, Zm00001eb099710, Zm00001eb100060, Zm00001eb100180, Zm00001eb100660, Zm00001eb100780, Zm00001eb101050, Zm00001eb101090, Zm00001eb101410, Zm00001eb102030, Zm00001eb102380, Zm00001eb102710, Zm00001eb102950, Zm00001eb103070, Zm00001eb103580, Zm00001eb103650, Zm00001eb103800, Zm00001eb103990, Zm00001eb104400, Zm00001eb104420, Zm00001eb104490, Zm00001eb105760, Zm00001eb106160, Zm00001eb107350, Zm00001eb107590, Zm00001eb108310, Zm00001eb109110, Zm00001eb109190, Zm00001eb109300, Zm00001eb109510, Zm00001eb109520, Zm00001eb109620, Zm00001eb109800, Zm00001eb109880, Zm00001eb110840, Zm00001eb110990, Zm00001eb111020, Zm00001eb111680, Zm00001eb111890, Zm00001eb111980, Zm00001eb112740, Zm00001eb113030, Zm00001eb113790, Zm00001eb113920, Zm00001eb114290, Zm00001eb114530, Zm00001eb114610, Zm00001eb114700, Zm00001eb115270, Zm00001eb115490, Zm00001eb117100, Zm00001eb117280, Zm00001eb117480, Zm00001eb117920, Zm00001eb117950, Zm00001eb117970, Zm00001eb118240, Zm00001eb119000, Zm00001eb119880, Zm00001eb120370, Zm00001eb120570, Zm00001eb120750, Zm00001eb121010, Zm00001eb121040, Zm00001eb121190, Zm00001eb121410, Zm00001eb122610, Zm00001eb122860, Zm00001eb123040, Zm00001eb123090, Zm00001eb123560, Zm00001eb123620, Zm00001eb125120, Zm00001eb125530, Zm00001eb126080, Zm00001eb126200, Zm00001eb126690, Zm00001eb127210, Zm00001eb127680, Zm00001eb128830, Zm00001eb129570, Zm00001eb129710, Zm00001eb130060, Zm00001eb130870, Zm00001eb130940, Zm00001eb131070, Zm00001eb131900, Zm00001eb133000, Zm00001eb133440, Zm00001eb134690, Zm00001eb135500, Zm00001eb135550, Zm00001eb135800, Zm00001eb136160, Zm00001eb137310, Zm00001eb137540, Zm00001eb137820, Zm00001eb137890, Zm00001eb138190, Zm00001eb138300, Zm00001eb138330, Zm00001eb138710, Zm00001eb139850, Zm00001eb141220, Zm00001eb141560, Zm00001eb141610, Zm00001eb142510, Zm00001eb142540, Zm00001eb143360, Zm00001eb144240, Zm00001eb145390, Zm00001eb146400, Zm00001eb146880, Zm00001eb147220, Zm00001eb147720, Zm00001eb147750, Zm00001eb148030, Zm00001eb149300, Zm00001eb149410, Zm00001eb149720, Zm00001eb149810, Zm00001eb150360, Zm00001eb150370, Zm00001eb150590, Zm00001eb150630, Zm00001eb150720, Zm00001eb150880, Zm00001eb151100, Zm00001eb151440, Zm00001eb152250, Zm00001eb152450, Zm00001eb152600, Zm00001eb152940, Zm00001eb153000, Zm00001eb153330, Zm00001eb153340, Zm00001eb153480, Zm00001eb153900, Zm00001eb154010, Zm00001eb154480, Zm00001eb154820, Zm00001eb154930, Zm00001eb154960, Zm00001eb155140, Zm00001eb155410, Zm00001eb155590, Zm00001eb155810, Zm00001eb155940, Zm00001eb156020, Zm00001eb156210, Zm00001eb156570, Zm00001eb156610, Zm00001eb156910, Zm00001eb157270, Zm00001eb157380, Zm00001eb157640, Zm00001eb157900, Zm00001eb158190, Zm00001eb158270, Zm00001eb158550, Zm00001eb158690, Zm00001eb158790, Zm00001eb158800, Zm00001eb158950, Zm00001eb159060, Zm00001eb159340, Zm00001eb159720, Zm00001eb159820, Zm00001eb160120, Zm00001eb163200, Zm00001eb163520, Zm00001eb164160, Zm00001eb164230, Zm00001eb164330, Zm00001eb165890, Zm00001eb166090, Zm00001eb166180, Zm00001eb167080, Zm00001eb167230, Zm00001eb167610, Zm00001eb168430, Zm00001eb168550, Zm00001eb169580, Zm00001eb169810, Zm00001eb170040, Zm00001eb170540, Zm00001eb171190, Zm00001eb171440, Zm00001eb171700, Zm00001eb172180, Zm00001eb172410, Zm00001eb172420, Zm00001eb173020, Zm00001eb173100, Zm00001eb173170, Zm00001eb173410, Zm00001eb173490, Zm00001eb174180, Zm00001eb174590, Zm00001eb175180, Zm00001eb175860, Zm00001eb175970, Zm00001eb176170, Zm00001eb176470, Zm00001eb176620, Zm00001eb176800, Zm00001eb177330, Zm00001eb177450, Zm00001eb177530, Zm00001eb177560, Zm00001eb178070, Zm00001eb178360, Zm00001eb178550, Zm00001eb178900, Zm00001eb179190, Zm00001eb179390, Zm00001eb179490, Zm00001eb179760, Zm00001eb179780, Zm00001eb180890, Zm00001eb181690, Zm00001eb181960, Zm00001eb182260, Zm00001eb182680, Zm00001eb182780, Zm00001eb183680, Zm00001eb183760, Zm00001eb184000, Zm00001eb184310, Zm00001eb184320, Zm00001eb184470, Zm00001eb185030, Zm00001eb185240, Zm00001eb185250, Zm00001eb185260, Zm00001eb185400, Zm00001eb185550, Zm00001eb186450, Zm00001eb186530, Zm00001eb186820, Zm00001eb187250, Zm00001eb187460, Zm00001eb187630, Zm00001eb187910, Zm00001eb188120, Zm00001eb188220, Zm00001eb188330, Zm00001eb188530, Zm00001eb188990, Zm00001eb189100, Zm00001eb189250, Zm00001eb189920, Zm00001eb190580, Zm00001eb190590, Zm00001eb190740, Zm00001eb190920, Zm00001eb191270, Zm00001eb191370, Zm00001eb192680, Zm00001eb192910, Zm00001eb193390, Zm00001eb193680, Zm00001eb193850, Zm00001eb194060, Zm00001eb194410, Zm00001eb194550, Zm00001eb194640, Zm00001eb194710, Zm00001eb194970, Zm00001eb195480, Zm00001eb195790, Zm00001eb195860, Zm00001eb196170, Zm00001eb196240, Zm00001eb196510, Zm00001eb197040, Zm00001eb197090, Zm00001eb197410, Zm00001eb197570, Zm00001eb197650, Zm00001eb197690, Zm00001eb198320, Zm00001eb199090, Zm00001eb199100, Zm00001eb200160, Zm00001eb200900, Zm00001eb201570, Zm00001eb201760, Zm00001eb201770, Zm00001eb202040, Zm00001eb202790, Zm00001eb203470, Zm00001eb203980, Zm00001eb204540, Zm00001eb205080, Zm00001eb205110, Zm00001eb205290, Zm00001eb205530, Zm00001eb205930, Zm00001eb206040, Zm00001eb206090, Zm00001eb206100, Zm00001eb206730, Zm00001eb206790, Zm00001eb206800, Zm00001eb207050, Zm00001eb207270, Zm00001eb207290, Zm00001eb207370, Zm00001eb207410, Zm00001eb208110, Zm00001eb208760, Zm00001eb209010, Zm00001eb209270, Zm00001eb209470, Zm00001eb209740, Zm00001eb209870, Zm00001eb210050, Zm00001eb211420, Zm00001eb211480, Zm00001eb212270, Zm00001eb212620, Zm00001eb212630, Zm00001eb213190, Zm00001eb213570, Zm00001eb214180, Zm00001eb214360, Zm00001eb214560, Zm00001eb215080, Zm00001eb215440, Zm00001eb216240, Zm00001eb216260, Zm00001eb216590, Zm00001eb216610, Zm00001eb218440, Zm00001eb218680, Zm00001eb219270, Zm00001eb219290, Zm00001eb219870, Zm00001eb220310, Zm00001eb220390, Zm00001eb220780, Zm00001eb220920, Zm00001eb221160, Zm00001eb221180, Zm00001eb221620, Zm00001eb221860, Zm00001eb222540, Zm00001eb222660, Zm00001eb222680, Zm00001eb222830, Zm00001eb223620, Zm00001eb224680, Zm00001eb224720, Zm00001eb224960, Zm00001eb225570, Zm00001eb226030, Zm00001eb226930, Zm00001eb227090, Zm00001eb227240, Zm00001eb227310, Zm00001eb228530, Zm00001eb228780, Zm00001eb229190, Zm00001eb229250, Zm00001eb229460, Zm00001eb229630, Zm00001eb229670, Zm00001eb229730, Zm00001eb230240, Zm00001eb230780, Zm00001eb231020, Zm00001eb231230, Zm00001eb231540, Zm00001eb232310, Zm00001eb232960, Zm00001eb233020, Zm00001eb233070, Zm00001eb233090, Zm00001eb233140, Zm00001eb233250, Zm00001eb233270, Zm00001eb233300, Zm00001eb233770, Zm00001eb234080, Zm00001eb234120, Zm00001eb234400, Zm00001eb234730, Zm00001eb234930, Zm00001eb235570, Zm00001eb236160, Zm00001eb236450, Zm00001eb236940, Zm00001eb237380, Zm00001eb237390, Zm00001eb238460, Zm00001eb238550, Zm00001eb238620, Zm00001eb238900, Zm00001eb239550, Zm00001eb240210, Zm00001eb240490, Zm00001eb240590, Zm00001eb240810, Zm00001eb240900, Zm00001eb241280, Zm00001eb241810, Zm00001eb242280, Zm00001eb242610, Zm00001eb242630, Zm00001eb242790, Zm00001eb243180, Zm00001eb243450, Zm00001eb243930, Zm00001eb244170, Zm00001eb244650, Zm00001eb245960, Zm00001eb246080, Zm00001eb246370, Zm00001eb246530, Zm00001eb246660, Zm00001eb246720, Zm00001eb246860, Zm00001eb247500, Zm00001eb247630, Zm00001eb247650, Zm00001eb247660, Zm00001eb247810, Zm00001eb248290, Zm00001eb249050, Zm00001eb249250, Zm00001eb249330, Zm00001eb250670, Zm00001eb251010, Zm00001eb251190, Zm00001eb251520, Zm00001eb251860, Zm00001eb251870, Zm00001eb251960, Zm00001eb252020, Zm00001eb252190, Zm00001eb252240, Zm00001eb252330, Zm00001eb252660, Zm00001eb252730, Zm00001eb253350, Zm00001eb253380, Zm00001eb253820, Zm00001eb253890, Zm00001eb254480, Zm00001eb254490, Zm00001eb254510, Zm00001eb254940, Zm00001eb255540, Zm00001eb255840, Zm00001eb256260, Zm00001eb257510, Zm00001eb257590, Zm00001eb257840, Zm00001eb257910, Zm00001eb258220, Zm00001eb258600, Zm00001eb258770, Zm00001eb259060, Zm00001eb259660, Zm00001eb261270, Zm00001eb261430, Zm00001eb262930, Zm00001eb264410, Zm00001eb264580, Zm00001eb264960, Zm00001eb264980, Zm00001eb265270, Zm00001eb265440, Zm00001eb267390, Zm00001eb270090, Zm00001eb270380, Zm00001eb270950, Zm00001eb271530, Zm00001eb271700, Zm00001eb271860, Zm00001eb272600, Zm00001eb272890, Zm00001eb273540, Zm00001eb273840, Zm00001eb274360, Zm00001eb274530, Zm00001eb274560, Zm00001eb275080, Zm00001eb277250, Zm00001eb278020, Zm00001eb278150, Zm00001eb278300, Zm00001eb278370, Zm00001eb278650, Zm00001eb279740, Zm00001eb280650, Zm00001eb281900, Zm00001eb283110, Zm00001eb283150, Zm00001eb284310, Zm00001eb284760, Zm00001eb285030, Zm00001eb285090, Zm00001eb285110, Zm00001eb286140, Zm00001eb287400, Zm00001eb287580, Zm00001eb287800, Zm00001eb287860, Zm00001eb288110, Zm00001eb288770, Zm00001eb288970, Zm00001eb289500, Zm00001eb290370, Zm00001eb290460, Zm00001eb291360, Zm00001eb291460, Zm00001eb291530, Zm00001eb292040, Zm00001eb292480, Zm00001eb292830, Zm00001eb293110, Zm00001eb293180, Zm00001eb293430, Zm00001eb293610, Zm00001eb293970, Zm00001eb294160, Zm00001eb294200, Zm00001eb294460, Zm00001eb294690, Zm00001eb294790, Zm00001eb295120, Zm00001eb295220, Zm00001eb295580, Zm00001eb295590, Zm00001eb295830, Zm00001eb296550, Zm00001eb296990, Zm00001eb297120, Zm00001eb298190, Zm00001eb298220, Zm00001eb298440, Zm00001eb299010, Zm00001eb299020, Zm00001eb299170, Zm00001eb299550, Zm00001eb300130, Zm00001eb300240, Zm00001eb300560, Zm00001eb300650, Zm00001eb300860, Zm00001eb301210, Zm00001eb301540, Zm00001eb302320, Zm00001eb302330, Zm00001eb302370, Zm00001eb302940, Zm00001eb303010, Zm00001eb303110, Zm00001eb303190, Zm00001eb304050, Zm00001eb304060, Zm00001eb304120, Zm00001eb304130, Zm00001eb304530, Zm00001eb305060, Zm00001eb305330, Zm00001eb305710, Zm00001eb305810, Zm00001eb306410, Zm00001eb307550, Zm00001eb308980, Zm00001eb309070, Zm00001eb309260, Zm00001eb309880, Zm00001eb310290, Zm00001eb310830, Zm00001eb310840, Zm00001eb311250, Zm00001eb312020, Zm00001eb312170, Zm00001eb312840, Zm00001eb312870, Zm00001eb312890, Zm00001eb313250, Zm00001eb313960, Zm00001eb313980, Zm00001eb314010, Zm00001eb314490, Zm00001eb314580, Zm00001eb314610, Zm00001eb314670, Zm00001eb314900, Zm00001eb314930, Zm00001eb315340, Zm00001eb315420, Zm00001eb315550, Zm00001eb315910, Zm00001eb316500, Zm00001eb316730, Zm00001eb316860, Zm00001eb316960, Zm00001eb317540, Zm00001eb317710, Zm00001eb318500, Zm00001eb318540, Zm00001eb318820, Zm00001eb319250, Zm00001eb319630, Zm00001eb319770, Zm00001eb319990, Zm00001eb320600, Zm00001eb320680, Zm00001eb320780, Zm00001eb320800, Zm00001eb321550, Zm00001eb321980, Zm00001eb322060, Zm00001eb322950, Zm00001eb323170, Zm00001eb323510, Zm00001eb324170, Zm00001eb325190, Zm00001eb325420, Zm00001eb325530, Zm00001eb325550, Zm00001eb326120, Zm00001eb326360, Zm00001eb326460, Zm00001eb326900, Zm00001eb327030, Zm00001eb327450, Zm00001eb327800, Zm00001eb329710, Zm00001eb329870, Zm00001eb330020, Zm00001eb330180, Zm00001eb331080, Zm00001eb331170, Zm00001eb331530, Zm00001eb331700, Zm00001eb331970, Zm00001eb332260, Zm00001eb332710, Zm00001eb332780, Zm00001eb333360, Zm00001eb333590, Zm00001eb333980, Zm00001eb334070, Zm00001eb334120, Zm00001eb334310, Zm00001eb334360, Zm00001eb334370, Zm00001eb334430, Zm00001eb334740, Zm00001eb335030, Zm00001eb335390, Zm00001eb335900, Zm00001eb336190, Zm00001eb336530, Zm00001eb336760, Zm00001eb337550, Zm00001eb337610, Zm00001eb337700, Zm00001eb338190, Zm00001eb338800, Zm00001eb339130, Zm00001eb339150, Zm00001eb339170, Zm00001eb339360, Zm00001eb339510, Zm00001eb340450, Zm00001eb340590, Zm00001eb343120, Zm00001eb343360, Zm00001eb343460, Zm00001eb343490, Zm00001eb343610, Zm00001eb344300, Zm00001eb344340, Zm00001eb344950, Zm00001eb345740, Zm00001eb346150, Zm00001eb347200, Zm00001eb347580, Zm00001eb347680, Zm00001eb347860, Zm00001eb349320, Zm00001eb349410, Zm00001eb350370, Zm00001eb351260, Zm00001eb351280, Zm00001eb351390, Zm00001eb351810, Zm00001eb352390, Zm00001eb352530, Zm00001eb353180, Zm00001eb353280, Zm00001eb353810, Zm00001eb354200, Zm00001eb354380, Zm00001eb354640, Zm00001eb354890, Zm00001eb355050, Zm00001eb355140, Zm00001eb356170, Zm00001eb356420, Zm00001eb357220, Zm00001eb357830, Zm00001eb358740, Zm00001eb359190, Zm00001eb359510, Zm00001eb360250, Zm00001eb360480, Zm00001eb360800, Zm00001eb361070, Zm00001eb361490, Zm00001eb361640, Zm00001eb362000, Zm00001eb362010, Zm00001eb362330, Zm00001eb362570, Zm00001eb363200, Zm00001eb363730, Zm00001eb363810, Zm00001eb364620, Zm00001eb365200, Zm00001eb365960, Zm00001eb366490, Zm00001eb366520, Zm00001eb366880, Zm00001eb367310, Zm00001eb367350, Zm00001eb367510, Zm00001eb367530, Zm00001eb367560, Zm00001eb367580, Zm00001eb367590, Zm00001eb367600, Zm00001eb367620, Zm00001eb367640, Zm00001eb367780, Zm00001eb367890, Zm00001eb368640, Zm00001eb369280, Zm00001eb369360, Zm00001eb369390, Zm00001eb370160, Zm00001eb370320, Zm00001eb370580, Zm00001eb370810, Zm00001eb370960, Zm00001eb372180, Zm00001eb373260, Zm00001eb373970, Zm00001eb374090, Zm00001eb374410, Zm00001eb375130, Zm00001eb375190, Zm00001eb375240, Zm00001eb375270, Zm00001eb375570, Zm00001eb375720, Zm00001eb376100, Zm00001eb376660, Zm00001eb377300, Zm00001eb377310, Zm00001eb377770, Zm00001eb378030, Zm00001eb378070, Zm00001eb378140, Zm00001eb378210, Zm00001eb378590, Zm00001eb378880, Zm00001eb379070, Zm00001eb379120, Zm00001eb379440, Zm00001eb379510, Zm00001eb380080, Zm00001eb380210, Zm00001eb380260, Zm00001eb381870, Zm00001eb382520, Zm00001eb383120, Zm00001eb384280, Zm00001eb384630, Zm00001eb384820, Zm00001eb385070, Zm00001eb385100, Zm00001eb385280, Zm00001eb385490, Zm00001eb386300, Zm00001eb386660, Zm00001eb387730, Zm00001eb388190, Zm00001eb388620, Zm00001eb388990, Zm00001eb389260, Zm00001eb389290, Zm00001eb389720, Zm00001eb389820, Zm00001eb389870, Zm00001eb390330, Zm00001eb390580, Zm00001eb391290, Zm00001eb391600, Zm00001eb391720, Zm00001eb391750, Zm00001eb392380, Zm00001eb392560, Zm00001eb392880, Zm00001eb393150, Zm00001eb393370, Zm00001eb393530, Zm00001eb393610, Zm00001eb394400, Zm00001eb394700, Zm00001eb395130, Zm00001eb395310, Zm00001eb395480, Zm00001eb395510, Zm00001eb395640, Zm00001eb396110, Zm00001eb396120, Zm00001eb396230, Zm00001eb396250, Zm00001eb396280, Zm00001eb396350, Zm00001eb396490, Zm00001eb396990, Zm00001eb397050, Zm00001eb397170, Zm00001eb397180, Zm00001eb397260, Zm00001eb397570, Zm00001eb397580, Zm00001eb397820, Zm00001eb397990, Zm00001eb398050, Zm00001eb398090, Zm00001eb398410, Zm00001eb398420, Zm00001eb398580, Zm00001eb398800, Zm00001eb399350, Zm00001eb399710, Zm00001eb399860, Zm00001eb399940, Zm00001eb400720, Zm00001eb401220, Zm00001eb401510, Zm00001eb402390, Zm00001eb402460, Zm00001eb402710, Zm00001eb402840, Zm00001eb402930, Zm00001eb403320, Zm00001eb403640, Zm00001eb403920, Zm00001eb404110, Zm00001eb404340, Zm00001eb404610, Zm00001eb404710, Zm00001eb404750, Zm00001eb405040, Zm00001eb405410, Zm00001eb406580, Zm00001eb406770, Zm00001eb406820, Zm00001eb406880, Zm00001eb407800, Zm00001eb408730, Zm00001eb408800, Zm00001eb409040, Zm00001eb409090, Zm00001eb409700, Zm00001eb410030, Zm00001eb410260, Zm00001eb410380, Zm00001eb410760, Zm00001eb410780, Zm00001eb410800, Zm00001eb411190, Zm00001eb411480, Zm00001eb411740, Zm00001eb412500, Zm00001eb412930, Zm00001eb413160, Zm00001eb413290, Zm00001eb413630, Zm00001eb415430, Zm00001eb415530, Zm00001eb415600, Zm00001eb415730, Zm00001eb416150, Zm00001eb416700, Zm00001eb416990, Zm00001eb417370, Zm00001eb418690, Zm00001eb418920, Zm00001eb419010, Zm00001eb419040, Zm00001eb419130, Zm00001eb419210, Zm00001eb419810, Zm00001eb420210, Zm00001eb421170, Zm00001eb421290, Zm00001eb421340, Zm00001eb421790, Zm00001eb421970, Zm00001eb423430, Zm00001eb423570, Zm00001eb424110, Zm00001eb424150, Zm00001eb424190, Zm00001eb424290, Zm00001eb424380, Zm00001eb424410, Zm00001eb424480, Zm00001eb424940, Zm00001eb425830, Zm00001eb426650, Zm00001eb427460, Zm00001eb427610, Zm00001eb427720, Zm00001eb428080, Zm00001eb428490, Zm00001eb428540, Zm00001eb428800, Zm00001eb429430, Zm00001eb429870, Zm00001eb430840, Zm00001eb431050, Zm00001eb431240, Zm00001eb431920, Zm00001eb432360, Zm00001eb432370, Zm00001eb432580, Zm00001eb432720, Zm00001eb433020, Zm00001eb433310, Zm00001eb433460, Zm00001eb433900, Zm00001eb433970, Zm00001eb434910, Zm00001eb435060, Zm00001eb435180, Zm00001eb435390, Zm00001eb435650, Zm00001eb438750, Zm00001eb439980, Zm00001eb440220, Zm00001eb440340, Zm00001eb440790, Zm00001eb440970, Zm00001eb441670, Zm00001eb442020, Zm00001eb442280
Oryza sativa Japonica Group genes: CPK13, CPK5, RBOHE, RBOHF